MapMan bin: Multi-process regulation > phosphatidylinositol and inositol phosphate system > degradation > SAC phosphoinositide phosphatase activities
Species: Cucumis sativus L.
Database: MapMan bin assignment (PLAZA 5.0)
Identifier: 27.5.2.7
Parent bin: Multi-process regulation > phosphatidylinositol and inositol phosphate system > degradation
Child terms with annotated genes: Multi-process regulation > phosphatidylinositol and inositol phosphate system > degradation > SAC phosphoinositide phosphatase activities > SAC-group-I phosphoinositide 3,5-phosphatase (5); Multi-process regulation > phosphatidylinositol and inositol phosphate system > degradation > SAC phosphoinositide phosphatase activities > SAC-group-II  phosphoinositide 3-/4-phosphatase (2); Multi-process regulation > phosphatidylinositol and inositol phosphate system > degradation > SAC phosphoinositide phosphatase activities > SAC-group-III phosphoinositide phosphatase (1)

Multi-process regulation > phosphatidylinositol and inositol phosphate system > degradation > SAC phosphoinositide phosphatase activities > SAC-group-I phosphoinositide 3,5-phosphatase (5):
- CsaV3_7G034090
- CsaV3_6G022770
- CsaV3_5G027710
- CsaV3_7G034100
- CsaV3_2G033000

Multi-process regulation > phosphatidylinositol and inositol phosphate system > degradation > SAC phosphoinositide phosphatase activities > SAC-group-II  phosphoinositide 3-/4-phosphatase (2):
CsaV3_3G033610, CsaV3_6G047860

Multi-process regulation > phosphatidylinositol and inositol phosphate system > degradation > SAC phosphoinositide phosphatase activities > SAC-group-III phosphoinositide phosphatase (1):
- CsaV3_4G032510
